MapMan bin: Amino acid metabolism > biosynthesis > glutamate family > glutamate-derived amino acids > proline > main pathway
Species: Oryza sativa ssp. japonica
Database: MapMan bin assignment (PLAZA 5.0)
Identifier: 4.1.1.1.4.1
Parent bin: Amino acid metabolism > biosynthesis > glutamate family > glutamate-derived amino acids > proline
Child terms with annotated genes: Amino acid metabolism > biosynthesis > glutamate family > glutamate-derived amino acids > proline > main pathway > pyrroline-5-carboxylate synthetase (2); Amino acid metabolism > biosynthesis > glutamate family > glutamate-derived amino acids > proline > main pathway > pyrroline-5-carboxylate reductase (1)

Amino acid metabolism > biosynthesis > glutamate family > glutamate-derived amino acids > proline > main pathway > pyrroline-5-carboxylate synthetase (2):
LOC4324853, P5CS1

Amino acid metabolism > biosynthesis > glutamate family > glutamate-derived amino acids > proline > main pathway > pyrroline-5-carboxylate reductase (1):
LOC4325755
